Organism: Sinorhizobium alkalisoli. Proteins placed by automatic annotation (unreviewed entries).

Other members. Genes: A8M32_11730 (A0A1E3VDA7)

Pathway: methylamine degradation (one-carbon metabolism) in Sinorhizobium alkalisoli.
